Streptococcus agalactiae HN016
==============================

Carbohydrate-active enzymes of this genome, by CAZy family (locus or protein name [GenBank protein]).
Taxonomy ID: 1311
Lineage: cellular organisms; Bacteria; Bacillati; Bacillota; Bacilli; Lactobacillales; Streptococcaceae; Streptococcus
Glycoside Hydrolases (GH) in 20 proteins; GlycosylTransferases (GT) in 34 proteins; Polysaccharide Lyases (PL) in 2 proteins; Carbohydrate Esterases (CE) in 3 proteins; Carbohydrate-Binding Modules (CBM) in 9 proteins

GH1 (2): SAHN016_04260 [AKT95924.1]; SAHN016_05625 [AKT96188.1]
GH2 (1): SAHN016_03785 [AKT95832.1]
GH3 (1): SAHN016_03820 [AKT95838.1]
GH13 (3): SAHN016_01270 [AKT95382.1]; SAHN016_03840 [AKT95842.1]; SAHN016_09130 [AKT96862.1]
GH23 (1): SAHN016_05475 [AKT96159.1]
GH25 (1): SAHN016_04080 [AKT95889.1]
GH32 (1): SAHN016_08220 [AKT96686.1]
GH33 (1): SAHN016_09170 [AKT96870.1]
GH36 (1): SAHN016_02660 [AKT95621.1]
GH73 (2): SAHN016_09065 [AKT96849.1]; SAHN016_00720 [AKT95281.1]
GH73+CBM50 (1): SAHN016_03535 [AKT95783.1]
GH77 (1): SAHN016_07035 [AKT96456.1]
GHnc (1): SAHN016_10155 [AKT97059.1]
GT1 (3): SAHN016_03650 [AKT97109.1]; SAHN016_05980 (fragment) [AKT96253.1]; SAHN016_05985 (fragment) [AKT96254.1]
GT2 (11): SAHN016_07555 [AKT96559.1]; SAHN016_06900 [AKT96430.1]; SAHN016_07225 [AKT96494.1]; SAHN016_07115 [AKT96472.1]; SAHN016_02485 [AKT95590.1]; SAHN016_06950 [AKT96440.1]; SAHN016_05970 [AKT96251.1]; SAHN016_06920 [AKT96434.1]; SAHN016_05965 [AKT96250.1]; SAHN016_06955 [AKT96441.1]; SAHN016_06915 [AKT96433.1]
GT4 (5): SAHN016_06960 [AKT96442.1]; SAHN016_03850 [AKT95844.1]; SAHN016_06895 [AKT96429.1]; SAHN016_03845 [AKT95843.1]; SAHN016_07080 [AKT96465.1]
GT5 (1): SAHN016_04575 [AKT95986.1]
GT8 (5): SAHN016_04360 [AKT95944.1]; SAHN016_07130 [AKT96475.1]; SAHN016_07125 [AKT96474.1]; SAHN016_07075 [AKT96464.1]; SAHN016_07120 [AKT96473.1]
GT28 (1): SAHN016_02865 [AKT95658.1]
GT35 (1): SAHN016_07030 [AKT96455.1]
GT51 (3): SAHN016_01110 [AKT95351.1]; SAHN016_09740 [AKT96979.1]; SAHN016_01835 [AKT95477.1]
GT101 (1): SAHN016_07110 [AKT96471.1]
GT113 (1): SAHN016_07135 [AKT96476.1]
GT119 (2): SAHN016_04105 [AKT95894.1]; SAHN016_03270 [AKT95733.1]
PL12 (1): SAHN016_09040 (fragment) [AKT96844.1]
CE4 (1): SAHN016_04415 [AKT95954.1]
CE7 (1): SAHN016_00365 [AKT95232.1]
CE9 (1): SAHN016_01675 [AKT95445.1]
CBM41+CBM41+CBM48+GH13 (1): SAHN016_06210 [AKT96296.1]
CBM41+CBM48+GH13 (1): SAHN016_04555 [AKT95982.1]
CBM48+GH13 (1): SAHN016_04560 [AKT95983.1]
CBM50 (2): SAHN016_00320 [AKT95223.1]; SAHN016_10160 [AKT97060.1]
CBM70+PL8 (1): SAHN016_06120 [AKT96278.1]